Cell wall organisation > hemicellulose > mixed-linked glucan > D-glucan synthase (CSLF)
Eragrostis curvula, MapMan bin assignment (PLAZA 5.0)

Identifier: 21.2.4.1
Parent bin: Cell wall organisation > hemicellulose > mixed-linked glucan

Genes assigned to this bin (10):
EJB05_11840, EJB05_11855, EJB05_09353, EJB05_11877, EJB05_11878, EJB05_11879, EJB05_11876, EJB05_11854, EJB05_11853, EJB05_11857
